Organism: Novosphingobium flavum. Proteins placed by automatic annotation (unreviewed entries).

Sub-pathway: glycolate from 2-phosphoglycolate
Step 1 of 1: phosphoglycolate phosphatase (EC 3.1.3.18). Genes: H7F51_13835 (A0A7X1KMS5)
  2-phosphoglycolate + H2O = glycolate + phosphate [RHEA:14369]

Pathway: glycolate biosynthesis (organic acid metabolism) in Novosphingobium flavum.
